Organism: Sphingomonas melonis. Proteins placed by automatic annotation (unreviewed entries).

Sub-pathway: L-seryl-tRNA(Sec) from L-serine and tRNA(Sec)
Step 1 of 1: serine--tRNA ligase (EC 6.1.1.11). Genes: serS (HD841_002130, A0A7Y9K3G8)
  tRNA(Sec) + L-serine + ATP = L-seryl-tRNA(Sec) + AMP + diphosphate + H(+) [RHEA:42580]
  tRNA(Ser) + L-serine + ATP = L-seryl-tRNA(Ser) + AMP + diphosphate + H(+) [RHEA:12292]

Pathway: selenocysteinyl-tRNA(Sec) biosynthesis (aminoacyl-trna biosynthesis) in Sphingomonas melonis.
